AMP biosynthesis via salvage pathway in Hyphomonas hirschiana VP5

Class: Purine metabolism. Proteins placed by automatic annotation (unreviewed entries).

Sub-pathway: AMP from ADP
Step 1 of 1: adenylate kinase (EC 2.7.4.3). Genes: adk (HHI_17273, A0A059F6X7)
  AMP + ATP = 2 ADP [RHEA:12973]
